GCK: predicted functional interactions
Reactome functional interaction network. Organism: Homo sapiens.

GCK has a predicted functional interaction (classifier score) with HK2 (0.97).